Organism: Setaria viridis
Source: MapMan bin assignment (PLAZA 5.0)

Genes assigned to this bin (2):
- LOC117835722 (phosphoenolpyruvate carboxylase kinase 2)
- LOC117862863 (phosphoenolpyruvate carboxylase kinase 1)

MapMan bin: Protein modification > phosphorylation > CAMK protein kinase superfamily > PEP carboxylase kinase (PPCK)
Identifier: 18.4.5.7
Parent bin: Protein modification > phosphorylation > CAMK protein kinase superfamily
